Arginine biosynthesis - Peterkaempfera bronchialis
KEGG pathway stri00220
Organism: Peterkaempfera bronchialis (Prokaryotes > Bacteria > Actinomycetota > Peterkaempfera)
Projected from a reference pathway through KEGG orthologs, so not all of it need apply to this organism.
Class: Metabolism > Amino acid metabolism

Ornithine biosynthesis, glutamate => ornithine (module M00028, complete in this genome)
1) L-Glutamate => N-Acetyl-L-glutamate. Acetyl-CoA + L-Glutamate <=> CoA + N-Acetyl-L-glutamate (R00259, EC 2.3.1.1). Catalysed by amino-acid N-acetyltransferase: C7M71_017290; glutamate N-acetyltransferase / amino-acid N-acetyltransferase: C7M71_017065, C7M71_027985; N-acetylglutamate synthase: C7M71_019600.
2) N-Acetyl-L-glutamate => N-Acetyl-L-glutamate 5-phosphate. ATP + N-Acetyl-L-glutamate <=> ADP + N-Acetyl-L-glutamate 5-phosphate (R02649, EC 2.7.2.8). Catalysed by acetylglutamate kinase: argB (C7M71_027990).
3) N-Acetyl-L-glutamate 5-phosphate => N-Acetyl-L-glutamate 5-semialdehyde. N-Acetyl-L-glutamate 5-semialdehyde + Orthophosphate + NADP+ <=> N-Acetyl-L-glutamate 5-phosphate + NADPH + H+ (R03443, EC 1.2.1.38). Catalysed by N-acetyl-gamma-glutamyl-phosphate reductase: C7M71_027980.
4) N-Acetyl-L-glutamate 5-semialdehyde => N-Acetylornithine. N-Acetylornithine + 2-Oxoglutarate <=> N-Acetyl-L-glutamate 5-semialdehyde + L-Glutamate (R02283, EC 2.6.1.11). Catalysed by acetylornithine/N-succinyldiaminopimelate aminotransferase: C7M71_027995.
5) N-Acetylornithine <=> L-Ornithine. N-Acetylornithine + L-Glutamate <=> L-Ornithine + N-Acetyl-L-glutamate (R02282, EC 2.3.1.35). Catalysed by glutamate N-acetyltransferase / amino-acid N-acetyltransferase: C7M71_017065, C7M71_027985.

Arginine biosynthesis, ornithine => arginine (module M00844, complete in this genome)
1) Carbamoyl phosphate + L-Ornithine => L-Citrulline. Carbamoyl phosphate + L-Ornithine <=> Orthophosphate + L-Citrulline (R01398, EC 2.1.3.3). Catalysed by ornithine carbamoyltransferase: argF (C7M71_023155).
2) L-Citrulline + L-Aspartate => N-(L-Arginino)succinate. ATP + L-Citrulline + L-Aspartate <=> AMP + Diphosphate + N-(L-Arginino)succinate (R01954, EC 6.3.4.5). Catalysed by argininosuccinate synthase: C7M71_028005.
3) N-(L-Arginino)succinate => L-Arginine + Fumarate. N-(L-Arginino)succinate <=> Fumarate + L-Arginine (R01086, EC 4.3.2.1). Catalysed by argininosuccinate lyase: argH (C7M71_028010).

Ornithine-ammonia cycle (module M00978, partly present)
1) Ammonia => L-Glutamine. ATP + L-Glutamate + Ammonia <=> ADP + Orthophosphate + L-Glutamine (R00253, EC 6.3.1.2). Catalysed by glutamine synthetase: C7M71_023980, C7M71_023850, glnA (C7M71_006735), C7M71_006995, C7M71_026195, C7M71_027860.
2) L-Glutamine => Carbamoyl phosphate. 2 ATP + L-Glutamine + HCO3- + H2O <=> 2 ADP + Orthophosphate + L-Glutamate + Carbamoyl phosphate (R00575, EC 6.3.5.5). Catalysed by carbamoyl-phosphate synthase large subunit: C7M71_001410, C7M71_028480; carbamoyl-phosphate synthase small subunit: C7M71_028475.
3) Carbamoyl phosphate => L-Citrulline. Reaction R01398 (argF), as in step 1 of module M00844.
4) L-Citrulline => N-(L-Arginino)succinate. Reaction R01954 (C7M71_028005), as in step 2 of module M00844.
5) N-(L-Arginino)succinate => L-Arginine. Reaction R01086 (argH), as in step 3 of module M00844.
6) L-Arginine => CO2 + Ammonia. Reaction R13308. No gene is listed for this step.

Further reactions
* L-Glutamate <=> Ammonia. L-Glutamate + NAD+ + H2O <=> 2-Oxoglutarate + Ammonia + NADH + H+ (R00243, EC 1.4.1.2). Catalysed by glutamate dehydrogenase: C7M71_010415.
* L-Glutamate <=> Ammonia. L-Glutamate + NADP+ + H2O <=> 2-Oxoglutarate + Ammonia + NADPH + H+ (R00248, EC 1.4.1.4). Catalysed by glutamate dehydrogenase (NADP+): C7M71_010410.
* L-Arginine <=> L-Citrulline. L-Arginine + H2O <=> L-Citrulline + Ammonia (R00552, EC 3.5.3.6). Catalysed by arginine deiminase: C7M71_023150.
* L-Glutamine => Ammonia. L-Glutamine + H2O <=> L-Glutamate + Ammonia (R00256, EC 3.5.1.2, 6.3.5.5). Catalysed by carbamoyl-phosphate synthase large subunit: C7M71_001410, C7M71_028480; carbamoyl-phosphate synthase small subunit: C7M71_028475; phosphoribosylformylglycinamidine synthase subunit PurQ / glutaminase: C7M71_014220.
* Urea => Ammonia + HCO3-. Urea + 2 H2O <=> HCO3- + 2 Ammonia (R13420, EC 3.5.1.5). Catalysed by urease subunit alpha: C7M71_001600, C7M71_005505; urease subunit beta: ureB (C7M71_001595); urease subunit gamma: C7M71_001590; urease subunit gamma/beta: ureA (C7M71_005500).
* 2-Oxoglutarate => L-Glutamate. L-Alanine + 2-Oxoglutarate <=> Pyruvate + L-Glutamate (R00258, EC 2.6.1.2). Catalysed by alanine-synthesizing transaminase: C7M71_019210, C7M71_027325.
* 2-Oxoglutarate => L-Glutamate. L-Aspartate + 2-Oxoglutarate <=> Oxaloacetate + L-Glutamate (R00355, EC 2.6.1.1). Catalysed by aspartate aminotransferase: C7M71_012130.

Modules complete in this genome
* Ornithine biosynthesis, glutamate => ornithine (M00028)
* Arginine biosynthesis, ornithine => arginine (M00844)
